# Phosphonate and phosphinate metabolism - Streptomyces pristinaespiralis
KEGG pathway spri00440
Organism: Streptomyces pristinaespiralis (Prokaryotes > Bacteria > Actinomycetota > Streptomyces)
Derived from the reference map by orthology, which does not show that the pathway is active here.
Class: Metabolism > Metabolism of other amino acids

[Reactions]
* Demethylphosphinothricin => N-Acetyldemethylphosphinothricin. Demethylphosphinothricin + Acetyl-CoA <=> N-Acetyldemethylphosphinothricin + CoA (R08871, EC 2.3.1.183). Catalysed by phosphinothricin acetyltransferase: SPRI_4346.
* L-Phosphinothricin => N-Acetylphosphinothricin. Acetyl-CoA + L-Phosphinothricin <=> CoA + N-Acetylphosphinothricin (R08938, EC 2.3.1.183). Catalysed by phosphinothricin acetyltransferase: SPRI_4346.
